EMBL GEMs Actinomyces slackii ATCC 49928: Transport, Outer Membrane Porin
Organism: Actinomyces slackii ATCC 49928
74 reactions and 3 genes.
The model file names no subsystems; reactions are grouped by the subsystem or pathway that their identifiers have in BiGG, VMH, KEGG or MetaCyc, so a group may be only a fragment of its pathway.

reaction | equation | compartment | EC | gene rule | PMID
3hoxpactex: 3 hydroxyphenylacetic acid transport via diffusion extracellular to periplasm | 3 Hydroxyphenylacetic acid [extracellular space] ⇌ 3 Hydroxyphenylacetic acid [periplasm] | several | - | WP_026428073.1 | -
4PEPTtex: LalaDgluMdapDala (pentapeptide) transport via diffusion (extracellular to periplasm) | L-alanine-D-glutamate-meso-2,6-diaminoheptanedioate-D-alanine [extracellular space] ⇌ L-alanine-D-glutamate-meso-2,6-diaminoheptanedioate-D-alanine [periplasm] | several | - | - | -
ACGAtex: N-Acetyl-D-glucosamine transport via diffusion (extracellular to periplasm) | N-Acetyl-D-glucosamine [extracellular space] ⇌ N-Acetyl-D-glucosamine [periplasm] | several | - | - | -
ACtex: Acetate transport via diffusion (extracellular to periplasm) | Acetate [extracellular space] ⇌ Acetate [periplasm] | several | - | WP_026426419.1 | -
ADEtex: Adenine transport via diffusion (extracellular to periplasm) | Adenine [extracellular space] ⇌ Adenine [periplasm] | several | - | - | -
ALAtex: L-alanine transport via diffusion (extracellular to periplasm) | L-Alanine [extracellular space] ⇌ L-Alanine [periplasm] | several | - | - | -
ANHGMtex: GlcNAc-anhMurNAc transport via diffusion (extracellular to periplasm) | N-Acetyl-D-glucosamine(anhydrous)N-Acetylmuramic acid [extracellular space] ⇌ N-Acetyl-D-glucosamine(anhydrous)N-Acetylmuramic acid [periplasm] | several | - | - | -
ASO3tex: Arsenite transport via diffusion (extracellular to periplasm) | Arsenite [extracellular space] ⇌ Arsenite [periplasm] | several | - | - | -
BALAtex: Beta-alanine transport via diffusion (extracellular to periplasm) | Beta-Alanine [extracellular space] ⇌ Beta-Alanine [periplasm] | several | - | - | -
BUTtex: Butyrate transport via diffusion (extracellular to periplasm) | Butyrate (n-C4:0) [extracellular space] ⇌ Butyrate (n-C4:0) [periplasm] | several | - | WP_026426419.1 | -
CA2tex: Calcium (Ca+2) transport via diffusion (extracellular to periplasm) | Calcium [extracellular space] ⇌ Calcium [periplasm] | several | 3.6.3.8 | WP_026426419.1 | -
CD2tex: Cadmium (Cd+2) transport via diffusion (extracellular to periplasm) | Cadmium [extracellular space] ⇌ Cadmium [periplasm] | several | - | WP_026426419.1 | -
CLBtex: Cellobiose transport transport via diffusion extracellular to periplasm | Cellobiose [extracellular space] ⇌ Cellobiose [periplasm] | several | - | WP_026428073.1 | -
CLBtpp: Cellobiose transport via permease | Cellobiose [periplasm] → Cellobiose [cytosol] | several | - | - | -
CLtex: Chloride (Cl-1) transport via diffusion (extracellular to periplasm) | Chloride [extracellular space] ⇌ Chloride [periplasm] | several | - | WP_026426419.1 | -
CO2tex: CO2 transport via diffusion (extracellular to periplasm) | CO2 [extracellular space] ⇌ CO2 [periplasm] | several | - | WP_026426419.1 | -
COBALT2tex: Cobalt (Co+2) transport via diffusion (extracellular to periplasm) | Co2+ [extracellular space] ⇌ Co2+ [periplasm] | several | - | WP_026426419.1 | -
CRNtex: L-carnitine transport via diffusion (extracellular to periplasm) | L-Carnitine [extracellular space] ⇌ L-Carnitine [periplasm] | several | - | - | -
CSNtex: Cytosine transport via diffusion (extracellular to periplasm) | Cytosine [extracellular space] ⇌ Cytosine [periplasm] | several | - | - | -
CU2tex: Copper (Cu+2) transport via diffusion (extracellular to periplasm) | Cu2+ [extracellular space] ⇌ Cu2+ [periplasm] | several | - | WP_026426419.1 | -
DARBtex: D-arabinose transport via diffusion (extracellular to periplasm) | D Arabinose [extracellular space] ⇌ D Arabinose [periplasm] | several | - | WP_026428073.1 | -
DCAtex: Decanoate transport via diffusion (extracellular to periplasm) | Decanoate (n-C10:0) [extracellular space] ⇌ Decanoate (n-C10:0) [periplasm] | several | - | - | -
D_LACtex: D-lactate transport via diffusion (extracellular to periplasm) | D-Lactate [extracellular space] ⇌ D-Lactate [periplasm] | several | - | - | -
DSERtex: D-serine transport via diffusion (extracellular to periplasm) | D-Serine [extracellular space] ⇌ D-Serine [periplasm] | several | - | - | -
ETOHtex: Ethanol transport via diffusion (extracellular to periplasm) | Ethanol [extracellular space] ⇌ Ethanol [periplasm] | several | - | WP_026426419.1 | -
FE2tex: Iron (II) transport via diffusion (extracellular to periplasm) | Fe2+ [extracellular space] ⇌ Fe2+ [periplasm] | several | - | WP_026426419.1 | -
FE3tex: Iron (III) transport via diffusion (extracellular to periplasm) | Fe3+ [extracellular space] ⇌ Fe3+ [periplasm] | several | - | WP_026426419.1 | -
FORtex: Formate transport via diffusion (extracellular to periplasm) | Formate [extracellular space] ⇌ Formate [periplasm] | several | - | WP_026426419.1 | -
FRUtex: D-fructose transport via diffusion (extracellular to periplasm) | D-Fructose [extracellular space] ⇌ D-Fructose [periplasm] | several | - | - | -
GLCtex: Glucose transport via diffusion (extracellular to periplasm) | D-Glucose [extracellular space] ⇌ D-Glucose [periplasm] | several | - | - | -
GLCURtex: D-glucuronat transport via diffusion (extracellular to periplasm) | D-Glucuronate [extracellular space] ⇌ D-Glucuronate [periplasm] | several | - | WP_026426419.1 | -
GLNtex: L-glutamine transport via diffusion (extracellular to periplasm) | L-Glutamine [extracellular space] ⇌ L-Glutamine [periplasm] | several | - | - | -
GLUtex: L-glutamate transport via diffusion (extracellular to periplasm) | L-Glutamate [extracellular space] ⇌ L-Glutamate [periplasm] | several | - | - | -
GLYBtex: Glycine betaine transport via diffusion (extracellular to periplasm) | Glycine betaine [extracellular space] ⇌ Glycine betaine [periplasm] | several | - | - | -
GLYCtex: Glycerol transport via diffusion (extracellular to periplasm) | Glycerol [extracellular space] ⇌ Glycerol [periplasm] | several | - | WP_026426419.1 | -
GLYtex: Glycine transport via diffusion (extracellular to periplasm) | Glycine [extracellular space] ⇌ Glycine [periplasm] | several | - | - | -
H2Otex: H2O transport via diffusion (extracellular to periplasm) | H2O [extracellular space] ⇌ H2O [periplasm] | several | - | WP_026426419.1 or WP_084500742.1 (can also be spontaneous) | -
H2tex: Hydrogen transport via diffusion (extracellular to periplasm) | H2 [extracellular space] ⇌ H2 [periplasm] | several | - | WP_026426419.1 | -
Htex: Proton transport via diffusion (extracellular to periplasm) | H+ [extracellular space] ⇌ H+ [periplasm] | several | - | WP_026426419.1 | -
HXAtex: Hexanoate transport via diffusion (extracellular to periplasm) | Hexanoate (n-C6:0) [extracellular space] ⇌ Hexanoate (n-C6:0) [periplasm] | several | - | - | -
HYXNtex: Hypoxanthine transport via diffusion (extracellular to periplasm) | Hypoxanthine [extracellular space] ⇌ Hypoxanthine [periplasm] | several | - | WP_026426419.1 | -
ILEtex: L-isoleucine transport via diffusion (extracellular to periplasm) | L-Isoleucine [extracellular space] ⇌ L-Isoleucine [periplasm] | several | - | WP_026426419.1 | -
INSTtex: Inositol transport via diffusion (extracellular to periplasm) | Myo-Inositol [extracellular space] ⇌ Myo-Inositol [periplasm] | several | - | - | -
Ktex: Potassium transport via diffusion (extracellular to periplasm) | Potassium [extracellular space] ⇌ Potassium [periplasm] | several | - | WP_026426419.1 | -
LCTStex: Lactose transport via diffusion (extracellular to periplasm) | Lactose [extracellular space] ⇌ Lactose [periplasm] | several | - | - | -
LEUtex: L-leucine transport via diffusion (extracellular to periplasm) | L-Leucine [extracellular space] ⇌ L-Leucine [periplasm] | several | - | WP_026426419.1 | -
L_LACtex: L-lactate transport via diffusion (extracellular to periplasm) | L-Lactate [extracellular space] ⇌ L-Lactate [periplasm] | several | - | - | -
LYStex: L-lysine transport via diffusion (extracellular to periplasm) | L-Lysine [extracellular space] ⇌ L-Lysine [periplasm] | several | - | WP_026426419.1 | -
MALtex: Malate transport via diffusion (extracellular to periplasm) | L-Malate [extracellular space] ⇌ L-Malate [periplasm] | several | - | - | -
MELIBtex: Melibiose transport via diffusion (extracellular to periplasm) | Melibiose [extracellular space] ⇌ Melibiose [periplasm] | several | - | - | -
MEOHtex: Methanol transport via diffusion (extracellular to periplasm) | Methanol [extracellular space] ⇌ Methanol [periplasm] | several | - | WP_026426419.1 | -
MG2tex: Magnesium (Mg+2) transport via diffusion (extracellular to periplasm) | Magnesium [extracellular space] ⇌ Magnesium [periplasm] | several | - | WP_026426419.1 | -
MMETtex: S-methyl-L-methionine transport via diffusion (extracellular to periplasm) | S-Methyl-L-methionine [extracellular space] ⇌ S-Methyl-L-methionine [periplasm] | several | - | - | -
MNtex: Manganese (Mn+2) transport via diffusion (extracellular to periplasm) | Mn2+ [extracellular space] ⇌ Mn2+ [periplasm] | several | - | WP_026426419.1 | -
MSO3tex: Methanesulfonate transport via diffusion (extracellular to periplasm) | Methanesulfonate [extracellular space] ⇌ Methanesulfonate [periplasm] | several | - | WP_026426419.1 | -
NAtex: Sodium transport via diffusion (extracellular to periplasm) | Sodium [extracellular space] ⇌ Sodium [periplasm] | several | - | WP_026426419.1 | -
NH4tex: Ammonia transport via diffusion (extracellular to periplasm) | Ammonium [extracellular space] ⇌ Ammonium [periplasm] | several | - | WP_026426419.1 (can also be spontaneous) | -
NI2tex: Nickel transport via diffusion (extracellular to periplasm) | Nickel [extracellular space] ⇌ Nickel [periplasm] | several | - | WP_026426419.1 | -
NO2tex: Nitrite transport via diffusion (extracellular to periplasm) | Nitrite [extracellular space] ⇌ Nitrite [periplasm] | several | - | WP_026426419.1 | -
NO3tex: Nitrate transport via diffusion (extracellular to periplasm) | Nitrate [extracellular space] ⇌ Nitrate [periplasm] | several | - | WP_026426419.1 | -
OCTAtex: Octanoate transport via diffusion (extracellular to periplasm) | Octanoate (n-C8:0) [extracellular space] ⇌ Octanoate (n-C8:0) [periplasm] | several | - | - | -
ORNtex: Ornithine transport via diffusion (extracellular to periplasm) | Ornithine [extracellular space] ⇌ Ornithine [periplasm] | several | - | - | -
PItex: Phosphate transport via diffusion (extracellular to periplasm) | Phosphate [extracellular space] ⇌ Phosphate [periplasm] | several | - | WP_026426419.1 | -
PPAtex: Propionate transport via diffusion | Propionate (n-C3:0) [extracellular space] ⇌ Propionate (n-C3:0) [periplasm] | several | - | WP_026426419.1 | -
PTRCtex: Putrescine transport via diffusion (extracellular to periplasm) | Putrescine [extracellular space] ⇌ Putrescine [periplasm] | several | - | - | -
PYRtex: Pyruvate transport via diffusion (extracellular to periplasm) | Pyruvate [extracellular space] ⇌ Pyruvate [periplasm] | several | - | WP_026426419.1 | -
RAFFtex: Raffinose transport transport via diffusion extracellular to periplasm | Raffinose [extracellular space] ⇌ Raffinose [periplasm] | several | - | WP_026428073.1 | -
RIBtex: Ribose transport via diffusion (extracellular to periplasm) | D-Ribose [extracellular space] ⇌ D-Ribose [periplasm] | several | - | - | -
SO4tex: Sulfate transport via diffusion (extracellular to periplasm) | Sulfate [extracellular space] ⇌ Sulfate [periplasm] | several | - | WP_026426419.1 | -
SUCCtex: Succinate transport via diffusion (extracellular to periplasm) | Succinate [extracellular space] ⇌ Succinate [periplasm] | several | - | - | -
UMPtex: UMP transport via diffusion (extracellular to periplasm) | UMP [extracellular space] ⇌ UMP [periplasm] | several | - | - | -
URAtex: Uracil transport via diffusion (extracellular to periplasm) | Uracil [extracellular space] ⇌ Uracil [periplasm] | several | - | - | -
VALtex: L-valine transport via diffusion (extracellular to periplasm) | L-Valine [extracellular space] ⇌ L-Valine [periplasm] | several | - | WP_026426419.1 | -
Zn2tex: Zinc (Zn+2) transport via diffusion (extracellular to periplasm) | Zinc [extracellular space] ⇌ Zinc [periplasm] | several | - | WP_026426419.1 | -